Galactose metabolism in Danio rerio

Class: Carbohydrate metabolism. Proteins placed by automatic annotation (unreviewed entries).

Member: aldose 1-epimerase (EC 5.1.3.3). Genes: galm (zgc:92501, Q6DHD6), galm (A0A8M9Q9M9)
  alpha-D-glucose = beta-D-glucose [RHEA:10264]
  alpha-D-galactose = beta-D-galactose [RHEA:28675]
Member: UDP-glucose--hexose-1-phosphate uridylyltransferase (EC 2.7.7.12). Genes: galt (E9QE09)
  alpha-D-galactose 1-phosphate + UDP-alpha-D-glucose = alpha-D-glucose 1-phosphate + UDP-alpha-D-galactose [RHEA:13989]
Member: UDP-glucose 4-epimerase (EC 5.1.3.2); UDP-N-acetylglucosamine 4-epimerase (EC 5.1.3.7). Genes: gale (F1Q5H4)
  UDP-alpha-D-glucose = UDP-alpha-D-galactose [RHEA:22168]
  UDP-N-acetyl-alpha-D-glucosamine = UDP-N-acetyl-alpha-D-galactosamine [RHEA:20517]
Other members. Genes: galm (A0A8M1N0E6), gale (A0A8M1N902)
